Organism: Faunimonas pinastri. Proteins placed by automatic annotation (unreviewed entries).

Member: acyl phosphate:glycerol-3-phosphate acyltransferase (EC 2.3.1.275). Genes: plsY (SAMN05216548_102137, A0A1H9CGK6)
  an acyl phosphate + sn-glycerol 3-phosphate = a 1-acyl-sn-glycero-3-phosphate + phosphate [RHEA:34075]
Member: phosphate acyltransferase (EC 2.3.1.274). Genes: plsX (SAMN05216548_102112, A0A1H9CDB4)
  a fatty acyl-[ACP] + phosphate = an acyl phosphate + holo-[ACP] [RHEA:42292]

Pathway: phospholipid metabolism (lipid metabolism) in Faunimonas pinastri.
